A KEGG organism pathway
Organism: Acyrthosiphon pisum (pea aphid) (Eukaryotes > Animals > Insects > other Insecta)
The steps and any description are KEGG's general ones. This genome's genes are matched to them by orthology.

Reaction sequence 1
1) D-Galactose <=> alpha-D-Galactose (R10619, EC 5.1.3.3). Catalysed by aldose 1-epimerase: 100162498, 100166643, 103309947.
2) alpha-D-Galactose => alpha-D-Galactose 1-phosphate. ATP + alpha-D-Galactose <=> ADP + alpha-D-Galactose 1-phosphate (R01092, EC 2.7.1.6). Catalysed by galactokinase: 100165228.
3) alpha-D-Galactose 1-phosphate + UDP-glucose <=> UDP-alpha-D-galactose + D-Glucose 1-phosphate. UDP-glucose + alpha-D-Galactose 1-phosphate <=> D-Glucose 1-phosphate + UDP-alpha-D-galactose (R00955, EC 2.7.7.12). Catalysed by UDPglucose--hexose-1-phosphate uridylyltransferase: Galt (100168691).
4) UDP-alpha-D-galactose <=> UDP-glucose. UDP-glucose <=> UDP-alpha-D-galactose (R00291, EC 5.1.3.2). Catalysed by UDP-glucose 4-epimerase: 100161644, 100163895.

Further reactions
* D-Galactose <=> Galactitol. D-Galactose + NADH + H+ <=> Galactitol + NAD+ (R01093, EC 1.1.1.21). Catalysed by aldehyde reductase: 100164695, 100165768.
* D-Tagatose 6-phosphate <=> D-Tagatose 1,6-bisphosphate. D-Tagatose 6-phosphate + ATP <=> D-Tagatose 1,6-bisphosphate + ADP (R03236, EC 2.7.1.11). Catalysed by 6-phosphofructokinase 1: 100159683, Pfk (100160659).
* D-Tagatose 6-phosphate <=> D-Tagatose 1,6-bisphosphate. CTP + D-Tagatose 6-phosphate <=> CDP + D-Tagatose 1,6-bisphosphate (R03237, EC 2.7.1.11). Catalysed by 6-phosphofructokinase 1: 100159683, Pfk.
* D-Tagatose 6-phosphate <=> D-Tagatose 1,6-bisphosphate. UTP + D-Tagatose 6-phosphate <=> UDP + D-Tagatose 1,6-bisphosphate (R03238, EC 2.7.1.11). Catalysed by 6-phosphofructokinase 1: 100159683, Pfk.
* D-Tagatose 6-phosphate <=> D-Tagatose 1,6-bisphosphate. ITP + D-Tagatose 6-phosphate <=> IDP + D-Tagatose 1,6-bisphosphate (R03239, EC 2.7.1.11). Catalysed by 6-phosphofructokinase 1: 100159683, Pfk.
* D-Galactose <=> Galactitol. D-Galactose + NADPH + H+ <=> Galactitol + NADP+ (R01095, EC 1.1.1.21). Catalysed by aldehyde reductase: 100164695, 100165768.
* UDP-alpha-D-galactose => Lactose. UDP-alpha-D-galactose + D-Glucose <=> UDP + Lactose (R00503, EC 2.4.1.22). Catalysed by beta-1,4-galactosyltransferase 1: NV135 (100302475).
* Lactose => alpha-D-Glucose + D-Galactose. Lactose + H2O <=> alpha-D-Glucose + D-Galactose (R01678, EC 3.2.1.23). Catalysed by beta-galactosidase: 100160040, 100162812, 100165440, 100166809, 100169081, 103310223.
* alpha-D-Glucose <=> alpha-D-Glucose 6-phosphate. ATP + alpha-D-Glucose <=> ADP + alpha-D-Glucose 6-phosphate (R01786, EC 2.7.1.1, 2.7.1.2). Catalysed by hexokinase: 100158700, 100161919, Hex-A (100169524); glucokinase: 103310688.
* Sucrose => D-Glucose + D-Fructose. Sucrose + H2O <=> D-Fructose + D-Glucose (R00801, EC 3.2.1.20). Catalysed by alpha-glucosidase: 100159394; lysosomal alpha-glucosidase: 100158725, 100160797.
* D-Glucose 1-phosphate <=> UDP-glucose. UTP + D-Glucose 1-phosphate <=> Diphosphate + UDP-glucose (R00289, EC 2.7.7.9). Catalysed by UTP--glucose-1-phosphate uridylyltransferase: UGP (100160720), 100166544.
* D-Glucose 1-phosphate <=> alpha-D-Glucose 6-phosphate (R00959, EC 5.4.2.2). Catalysed by phosphoglucomutase: Pgm1 (100160293); phosphoglucomutase / phosphopentomutase: Pgm2a (100163975).

The pathway described above: Galactose metabolism - Acyrthosiphon pisum (pea aphid)
KEGG pathway api00052
Class: Metabolism > Carbohydrate metabolism

Modules complete in this genome
* Galactose degradation, Leloir pathway, galactose => alpha-D-glucose-1P (M00632)
* UDP-Gal biosynthesis, Gal => UDP-Gal (M00554)
